Organism: Bifidobacterium bohemicum DSM 22767. Proteins placed by automatic annotation (unreviewed entries).

Member: ribonucleoside-diphosphate reductase (EC 1.17.4.1). Genes: BBOH_0743 (A0A086ZHD6), BBOH_0881 (A0A086ZHS3)
  a 2'-deoxyribonucleoside 5'-diphosphate + [thioredoxin]-disulfide + H2O = a ribonucleoside 5'-diphosphate + [thioredoxin]-dithiol [RHEA:23252]

Pathway: DNA replication (genetic information processing) in Bifidobacterium bohemicum DSM 22767.
